LPS O-antigen biosynthesis in Pseudohalioglobus sediminis

Class: Bacterial outer membrane biogenesis. Proteins placed by automatic annotation (unreviewed entries).

Member: dTDP-4-dehydrorhamnose reductase (EC 1.1.1.133). Genes: F0M18_18490 (A0A5B0WQL4), rfbD (F0M18_12490, A0A5B0WU65)
  dTDP-beta-L-rhamnose + NADP(+) = dTDP-4-dehydro-beta-L-rhamnose + NADPH + H(+) [RHEA:21796]
